# ANGPTL4
Organism: Callithrix jacchus

Receptors in cell-cell communication lists:
1. CDH11: listed by ConnectomeDB2025; inferred from the human pair; PMID 28740178
2. CDH5: listed by ConnectomeDB2025; inferred from the human pair; PMID 21841165
3. CLDN5: listed by ConnectomeDB2025; inferred from the human pair; PMID 21841165
4. ITGA5: listed by ConnectomeDB2025; inferred from the human pair; PMID 21841165
5. ITGB1: listed by ConnectomeDB2025; inferred from the human pair; PMID 20952587
6. ITGB5: listed by ConnectomeDB2025; inferred from the human pair; PMID 20952587
7. LEPR: listed by ConnectomeDB2025; inferred from the human pair; PMID 38147550
8. NRP2: listed by ConnectomeDB2025; inferred from the human pair; PMID 31545295
9. SDC1: listed by ConnectomeDB2025; inferred from the human pair; PMID 29017031
10. SDC2: listed by ConnectomeDB2025; inferred from the human pair; PMID 29017031
11. SDC3: listed by ConnectomeDB2025; inferred from the human pair; PMID 29017031
12. SDC4: listed by ConnectomeDB2025; inferred from the human pair; PMID 29017031